Organism: Durio zibethinus
Source: MapMan bin assignment (PLAZA 5.0)

Genes assigned to this bin (5):
Duzib168G1415, Duzib150G1228, Duzib168G0368, Duzib187G1667, Duzib187G1449

MapMan bin: RNA biosynthesis > transcriptional regulation > transcriptional repression > PPD-KIX repressor complex > component KIX
Identifier: 15.5.51.7.2
Parent bin: RNA biosynthesis > transcriptional regulation > transcriptional repression > PPD-KIX repressor complex
